Organism: Coffea canephora
Source: MapMan bin assignment (PLAZA 5.0)

Genes assigned to this bin (3):
- Cc01_g17240
- Cc10_g01230
- Cc03_g07390

MapMan bin: RNA processing > ribonuclease activities > RNA-dependent RNase P complex > component RPP25/POP6 or RPP20/POP7
Identifier: 16.6.3.6
Parent bin: RNA processing > ribonuclease activities > RNA-dependent RNase P complex
